Reactions with no subsystem in Mycobacterium sp. JS623 (part 2 of 3)
Subsystem of KBase model GCF_000328565.1, a genome-scale metabolic model of Mycobacterium sp. JS623. It holds 263 reactions and 359 genes.

- 9-methyl-3-hydroxy-decanoyl-ACP → H2O + 9-methyl-trans-dec-2-enoyl-ACP in the cytosol. 9-methyl-3-hydroxy-decanoyl-ACP hydro-lyase (EC 4.2.1.0), no gene assigned.
- NADH + H+ + 9-methyl-trans-dec-2-enoyl-ACP → NAD + 9-methyl-decanoyl-ACP in the cytosol. 9-methyl-trans-dec-2-enoyl-ACP:NAD+ oxidoreductase (A-specific) (EC 1.3.1.0), encoded by MYCSM_RS13975.
- Malonyl-acyl-carrierprotein- + 9-methyl-decanoyl-ACP → CO2 + ACP + 11-methyl-3-oxo-dodecanoyl-ACP in the cytosol. 9-methyl-decanoyl-ACP:malonyl-[acyl-carrier-protein] C-acyltransferase (decarboxylating) (EC 2.3.1.0), encoded by MYCSM_RS19165 and MYCSM_RS03555 and MYCSM_RS19160 and MYCSM_RS05090.
- NADPH + H+ + 11-methyl-3-oxo-dodecanoyl-ACP ⇌ NADP + 11-methyl-3-hydroxy-dodecanoyl-ACP in the cytosol. 11-methyl-3-oxo-dodecanoyl-ACP:NADP+ oxidoreductase (EC 1.1.1.0), encoded by MYCSM_RS24700 and MYCSM_RS10000 and MYCSM_RS32675 and MYCSM_RS13970 and MYCSM_RS25960 and MYCSM_RS00965 and MYCSM_RS09215 and MYCSM_RS09475 and MYCSM_RS16945 and MYCSM_RS12670 and MYCSM_RS23915 and MYCSM_RS21825 and MYCSM_RS09015 and MYCSM_RS03765 and MYCSM_RS07635 and MYCSM_RS17055 and MYCSM_RS24620 and MYCSM_RS11525 and MYCSM_RS09825 and MYCSM_RS08600 and MYCSM_RS09700 and MYCSM_RS30415 and MYCSM_RS12665 and MYCSM_RS27380 and MYCSM_RS24360 and MYCSM_RS03925 and MYCSM_RS22405 and MYCSM_RS18405 and MYCSM_RS17095 and MYCSM_RS20115 and MYCSM_RS32705 and MYCSM_RS09100 and MYCSM_RS24975 and MYCSM_RS05290 and MYCSM_RS10085 and MYCSM_RS09990 and MYCSM_RS14310 and MYCSM_RS31965 and MYCSM_RS21640 and MYCSM_RS16115 and MYCSM_RS08060 and MYCSM_RS17080 and MYCSM_RS04720 and MYCSM_RS21930.
- 11-methyl-3-hydroxy-dodecanoyl-ACP → H2O + 11-methyl-trans-dodec-2-enoyl-ACP in the cytosol. 11-methyl-3-hydroxy-dodecanoyl-ACP hydro-lyase (EC 4.2.1.0), no gene assigned.
- NADH + H+ + 11-methyl-trans-dodec-2-enoyl-ACP → NAD + 11-methyl-dodecanoyl-ACP in the cytosol. 11-methyl-trans-dodec-2-enoyl-ACP:NAD+ oxidoreductase (A-specific) (EC 1.3.1.0), encoded by MYCSM_RS13975.
- Malonyl-acyl-carrierprotein- + 11-methyl-dodecanoyl-ACP → CO2 + ACP + 13-methyl-3-oxo-tetra-decanoyl-ACP in the cytosol. 11-methyl-dodecanoyl-ACP:malonyl-[acyl-carrier-protein] C-acyltransferase (decarboxylating) (EC 2.3.1.0), encoded by MYCSM_RS05090 and MYCSM_RS19165 and MYCSM_RS03555 and MYCSM_RS19160.
- NADPH + H+ + 13-methyl-3-oxo-tetra-decanoyl-ACP ⇌ NADP + 13-methyl-3-hydroxy-tetra-decanoyl-ACP in the cytosol. 13-methyl-3-oxo-tetra-decanoyl-ACP:NADP+ oxidoreductase (EC 1.1.1.0), encoded by MYCSM_RS24700 and MYCSM_RS10000 and MYCSM_RS32675 and MYCSM_RS13970 and MYCSM_RS25960 and MYCSM_RS00965 and MYCSM_RS09475 and MYCSM_RS09215 and MYCSM_RS16945 and MYCSM_RS12670 and MYCSM_RS23915 and MYCSM_RS21825 and MYCSM_RS09015 and MYCSM_RS03765 and MYCSM_RS07635 and MYCSM_RS24620 and MYCSM_RS17055 and MYCSM_RS11525 and MYCSM_RS09825 and MYCSM_RS08600 and MYCSM_RS09700 and MYCSM_RS12665 and MYCSM_RS30415 and MYCSM_RS27380 and MYCSM_RS03925 and MYCSM_RS24360 and MYCSM_RS22405 and MYCSM_RS18405 and MYCSM_RS17095 and MYCSM_RS20115 and MYCSM_RS32705 and MYCSM_RS09100 and MYCSM_RS24975 and MYCSM_RS05290 and MYCSM_RS10085 and MYCSM_RS09990 and MYCSM_RS14310 and MYCSM_RS31965 and MYCSM_RS21640 and MYCSM_RS08060 and MYCSM_RS16115 and MYCSM_RS17080 and MYCSM_RS04720 and MYCSM_RS21930.
- 13-methyl-3-hydroxy-tetra-decanoyl-ACP → H2O + 13-methyl-trans-tetra-dec-2-enoyl-ACP in the cytosol. 13-methyl-3-hydroxy-tetra-decanoyl-ACP hydro-lyase (EC 4.2.1.0), no gene assigned.
- NADH + H+ + 13-methyl-trans-tetra-dec-2-enoyl-ACP → NAD + 13-methyl-tetra-decanoyl-ACP in the cytosol. 13-methyl-trans-tetra-dec-2-enoyl-ACP:NAD+ oxidoreductase (A-specific) (EC 1.3.1.0), encoded by MYCSM_RS13975.
- Malonyl-acyl-carrierprotein- + 13-methyl-tetra-decanoyl-ACP → CO2 + ACP + 15-methyl-3-oxo-hexa-decanoyl-ACP in the cytosol. 13-methyl-tetra-decanoyl-ACP:malonyl-[acyl-carrier-protein] C-acyltransferase (decarboxylating) (EC 2.3.1.0), encoded by MYCSM_RS19165 and MYCSM_RS03555 and MYCSM_RS19160 and MYCSM_RS05090.
- NADPH + H+ + 15-methyl-3-oxo-hexa-decanoyl-ACP ⇌ NADP + 15-methyl-3-hydroxy-hexa-decanoyl-ACP in the cytosol. 15-methyl-3-oxo-hexa-decanoyl-ACP:NADP+ oxidoreductase (EC 1.1.1.0), encoded by MYCSM_RS24700 and MYCSM_RS10000 and MYCSM_RS32675 and MYCSM_RS13970 and MYCSM_RS25960 and MYCSM_RS00965 and MYCSM_RS09215 and MYCSM_RS09475 and MYCSM_RS16945 and MYCSM_RS12670 and MYCSM_RS23915 and MYCSM_RS21825 and MYCSM_RS09015 and MYCSM_RS03765 and MYCSM_RS07635 and MYCSM_RS17055 and MYCSM_RS24620 and MYCSM_RS11525 and MYCSM_RS08600 and MYCSM_RS09825 and MYCSM_RS09700 and MYCSM_RS12665 and MYCSM_RS30415 and MYCSM_RS27380 and MYCSM_RS24360 and MYCSM_RS03925 and MYCSM_RS22405 and MYCSM_RS18405 and MYCSM_RS17095 and MYCSM_RS20115 and MYCSM_RS32705 and MYCSM_RS09100 and MYCSM_RS24975 and MYCSM_RS05290 and MYCSM_RS09990 and MYCSM_RS10085 and MYCSM_RS14310 and MYCSM_RS31965 and MYCSM_RS21640 and MYCSM_RS16115 and MYCSM_RS08060 and MYCSM_RS17080 and MYCSM_RS04720 and MYCSM_RS21930.
- 15-methyl-3-hydroxy-hexa-decanoyl-ACP → H2O + 15-methyl-trans-hexa-dec-2-enoyl-ACP in the cytosol. 15-methyl-3-hydroxy-hexa-decanoyl-ACP hydro-lyase (EC 4.2.1.0), no gene assigned.
- NADPH + H+ + 15-methyl-trans-hexa-dec-2-enoyl-ACP → NADP + 15-methyl-hexa-decanoyl-ACP in the cytosol. 15-methyl-trans-hexa-dec-2-enoyl-ACP:NADP+ oxidoreductase (A-specific) (EC 1.3.1.0), encoded by MYCSM_RS19310 and MYCSM_RS20075 and MYCSM_RS03490.
- NADH + H+ + 15-methyl-trans-hexa-dec-2-enoyl-ACP → NAD + 15-methyl-hexa-decanoyl-ACP in the cytosol. 15-methyl-trans-hexa-dec-2-enoyl-ACP:NAD+ oxidoreductase (A-specific) (EC 1.3.1.0), encoded by MYCSM_RS13975.
- NADPH + H+ + 13-methyl-trans-tetra-dec-2-enoyl-ACP → NADP + 13-methyl-tetra-decanoyl-ACP in the cytosol. 13-methyl-trans-tetra-dec-2-enoyl-ACP:NADP+ oxidoreductase (A-specific) (EC 1.3.1.0), encoded by MYCSM_RS19310 and MYCSM_RS20075 and MYCSM_RS03490.
- NADPH + H+ + 11-methyl-trans-dodec-2-enoyl-ACP → NADP + 11-methyl-dodecanoyl-ACP in the cytosol. 11-methyl-trans-dodec-2-enoyl-ACP:NADP+ oxidoreductase (A-specific) (EC 1.3.1.0), encoded by MYCSM_RS19310 and MYCSM_RS20075 and MYCSM_RS03490.
- NADPH + H+ + 9-methyl-trans-dec-2-enoyl-ACP → NADP + 9-methyl-decanoyl-ACP in the cytosol. 9-methyl-trans-dec-2-enoyl-ACP:NADP+ oxidoreductase (A-specific) (EC 1.3.1.0), encoded by MYCSM_RS19310 and MYCSM_RS20075 and MYCSM_RS03490.
- NADPH + H+ + 7-methyl-trans-oct-2-enoyl-ACP → NADP + 7-methyl-octanoyl-ACP in the cytosol. 7-methyl-trans-oct-2-enoyl-ACP:NADP+ oxidoreductase (A-specific) (EC 1.3.1.0), encoded by MYCSM_RS19310 and MYCSM_RS20075 and MYCSM_RS03490.
- NADH + H+ + 5-methyl-trans-hex-2-enoyl-ACP → NAD + 5-methyl-hexanoyl-ACP in the cytosol. 5-methyl-trans-hex-2-enoyl-ACP:NAD+ oxidoreductase (A-specific) (EC 1.3.1.0), encoded by MYCSM_RS13975.
- NADPH + H+ + 4-methyl-3-oxo-pentanoyl-ACP ⇌ NADP + 4-methyl-3-hydroxy-pentanoyl-ACP in the cytosol. 4-methyl-3-oxo-pentanoyl-ACP:NADP+ oxidoreductase (EC 1.1.1.0), encoded by MYCSM_RS24700 and MYCSM_RS10000 and MYCSM_RS32675 and MYCSM_RS13970 and MYCSM_RS25960 and MYCSM_RS09475 and MYCSM_RS09215 and MYCSM_RS00965 and MYCSM_RS16945 and MYCSM_RS12670 and MYCSM_RS23915 and MYCSM_RS21825 and MYCSM_RS03765 and MYCSM_RS09015 and MYCSM_RS07635 and MYCSM_RS17055 and MYCSM_RS24620 and MYCSM_RS11525 and MYCSM_RS09825 and MYCSM_RS08600 and MYCSM_RS09700 and MYCSM_RS30415 and MYCSM_RS27380 and MYCSM_RS12665 and MYCSM_RS04720 and MYCSM_RS24360 and MYCSM_RS03925 and MYCSM_RS18405 and MYCSM_RS17095 and MYCSM_RS20115 and MYCSM_RS09100 and MYCSM_RS32705 and MYCSM_RS24975 and MYCSM_RS05290 and MYCSM_RS10085 and MYCSM_RS09990 and MYCSM_RS14310 and MYCSM_RS31965 and MYCSM_RS21640 and MYCSM_RS16115 and MYCSM_RS08060 and MYCSM_RS17080 and MYCSM_RS22405 and MYCSM_RS21930.
- NADPH + H+ + 4-methyl-3-oxo-hexanoyl-ACP ⇌ NADP + 4-methyl-3-hydroxy-hexanoyl-ACP in the cytosol. 4-methyl-3-oxo-hexanoyl-ACP:NADP+ oxidoreductase (EC 1.1.1.0), encoded by MYCSM_RS24700 and MYCSM_RS10000 and MYCSM_RS32675 and MYCSM_RS13970 and MYCSM_RS25960 and MYCSM_RS00965 and MYCSM_RS09215 and MYCSM_RS09475 and MYCSM_RS16945 and MYCSM_RS12670 and MYCSM_RS23915 and MYCSM_RS21825 and MYCSM_RS09015 and MYCSM_RS03765 and MYCSM_RS07635 and MYCSM_RS17055 and MYCSM_RS24620 and MYCSM_RS11525 and MYCSM_RS08600 and MYCSM_RS09825 and MYCSM_RS09700 and MYCSM_RS12665 and MYCSM_RS30415 and MYCSM_RS27380 and MYCSM_RS24360 and MYCSM_RS03925 and MYCSM_RS22405 and MYCSM_RS18405 and MYCSM_RS17095 and MYCSM_RS20115 and MYCSM_RS32705 and MYCSM_RS09100 and MYCSM_RS24975 and MYCSM_RS05290 and MYCSM_RS09990 and MYCSM_RS10085 and MYCSM_RS14310 and MYCSM_RS31965 and MYCSM_RS21640 and MYCSM_RS16115 and MYCSM_RS08060 and MYCSM_RS17080 and MYCSM_RS04720 and MYCSM_RS21930.
- 4-methyl-3-hydroxy-hexanoyl-ACP → H2O + 4-methyl-trans-hex-2-enoyl-ACP in the cytosol. 4-methyl-3-hydroxy-hexanoyl-ACP hydro-lyase (EC 4.2.1.0), no gene assigned.
- NADPH + H+ + 4-methyl-trans-hex-2-enoyl-ACP → NADP + 4-methyl-hexanoyl-ACP in the cytosol. 4-methyl-trans-hex-2-enoyl-ACP:NADP+ oxidoreductase (A-specific) (EC 1.3.1.0), encoded by MYCSM_RS19310 and MYCSM_RS20075 and MYCSM_RS03490.
- Malonyl-acyl-carrierprotein- + 4-methyl-hexanoyl-ACP → CO2 + ACP + 6-methyl-3-oxo-octanoyl-ACP in the cytosol. 4-methyl-hexanoyl-ACP:malonyl-[acyl-carrier-protein] C-acyltransferase (decarboxylating) (EC 2.3.1.0), encoded by MYCSM_RS19165 and MYCSM_RS03555 and MYCSM_RS19160 and MYCSM_RS05090.
- NADPH + H+ + 6-methyl-3-oxo-octanoyl-ACP ⇌ NADP + 6-methyl-3-hydroxy-octanoyl-ACP in the cytosol. 6-methyl-3-oxo-octanoyl-ACP:NADP+ oxidoreductase (EC 1.1.1.0), encoded by MYCSM_RS24700 and MYCSM_RS10000 and MYCSM_RS32675 and MYCSM_RS13970 and MYCSM_RS25960 and MYCSM_RS00965 and MYCSM_RS09475 and MYCSM_RS09215 and MYCSM_RS16945 and MYCSM_RS12670 and MYCSM_RS23915 and MYCSM_RS21825 and MYCSM_RS09015 and MYCSM_RS03765 and MYCSM_RS07635 and MYCSM_RS24620 and MYCSM_RS17055 and MYCSM_RS11525 and MYCSM_RS09825 and MYCSM_RS08600 and MYCSM_RS09700 and MYCSM_RS12665 and MYCSM_RS30415 and MYCSM_RS27380 and MYCSM_RS03925 and MYCSM_RS24360 and MYCSM_RS22405 and MYCSM_RS18405 and MYCSM_RS17095 and MYCSM_RS20115 and MYCSM_RS32705 and MYCSM_RS09100 and MYCSM_RS24975 and MYCSM_RS05290 and MYCSM_RS10085 and MYCSM_RS09990 and MYCSM_RS14310 and MYCSM_RS31965 and MYCSM_RS21640 and MYCSM_RS08060 and MYCSM_RS16115 and MYCSM_RS17080 and MYCSM_RS04720 and MYCSM_RS21930.
- 6-methyl-3-hydroxy-octanoyl-ACP → H2O + 6-methyl-trans-oct-2-enoyl-ACP in the cytosol. 6-methyl-3-hydroxy-octanoyl-ACP hydro-lyase (EC 4.2.1.0), no gene assigned.
- NADH + H+ + 6-methyl-trans-oct-2-enoyl-ACP → NAD + 6-methyl-octanoyl-ACP in the cytosol. 6-methyl-trans-oct-2-enoyl-ACP:NAD+ oxidoreductase (A-specific) (EC 1.3.1.0), encoded by MYCSM_RS13975.
- Malonyl-acyl-carrierprotein- + 6-methyl-octanoyl-ACP → CO2 + ACP + 8-methyl-3-oxo-decanoyl-ACP in the cytosol. 6-methyl-octanoyl-ACP:malonyl-[acyl-carrier-protein] C-acyltransferase (decarboxylating) (EC 2.3.1.0), encoded by MYCSM_RS05090 and MYCSM_RS19165 and MYCSM_RS19160 and MYCSM_RS03555.
- NADPH + H+ + 8-methyl-3-oxo-decanoyl-ACP ⇌ NADP + 8-methyl-3-hydroxy-decanoyl-ACP in the cytosol. 8-methyl-3-oxo-decanoyl-ACP:NADP+ oxidoreductase (EC 1.1.1.0), encoded by MYCSM_RS24700 and MYCSM_RS10000 and MYCSM_RS32675 and MYCSM_RS13970 and MYCSM_RS25960 and MYCSM_RS00965 and MYCSM_RS09475 and MYCSM_RS09215 and MYCSM_RS16945 and MYCSM_RS12670 and MYCSM_RS23915 and MYCSM_RS21825 and MYCSM_RS09015 and MYCSM_RS03765 and MYCSM_RS07635 and MYCSM_RS24620 and MYCSM_RS17055 and MYCSM_RS11525 and MYCSM_RS09825 and MYCSM_RS08600 and MYCSM_RS09700 and MYCSM_RS12665 and MYCSM_RS30415 and MYCSM_RS27380 and MYCSM_RS03925 and MYCSM_RS24360 and MYCSM_RS22405 and MYCSM_RS18405 and MYCSM_RS17095 and MYCSM_RS20115 and MYCSM_RS32705 and MYCSM_RS09100 and MYCSM_RS24975 and MYCSM_RS05290 and MYCSM_RS10085 and MYCSM_RS09990 and MYCSM_RS14310 and MYCSM_RS31965 and MYCSM_RS21640 and MYCSM_RS08060 and MYCSM_RS16115 and MYCSM_RS17080 and MYCSM_RS04720 and MYCSM_RS21930.
- 8-methyl-3-hydroxy-decanoyl-ACP → H2O + 8-methyl-trans-dec-2-enoyl-ACP in the cytosol. 8-methyl-3-hydroxy-decanoyl-ACP hydro-lyase (EC 4.2.1.0), no gene assigned.
- NADH + H+ + 8-methyl-trans-dec-2-enoyl-ACP → NAD + 8-methyl-decanoyl-ACP in the cytosol. 8-methyl-trans-dec-2-enoyl-ACP:NAD+ oxidoreductase (A-specific) (EC 1.3.1.0), encoded by MYCSM_RS13975.
- Malonyl-acyl-carrierprotein- + 8-methyl-decanoyl-ACP → CO2 + ACP + 10-methyl-3-oxo-dodecanoyl-ACP in the cytosol. 8-methyl-decanoyl-ACP:malonyl-[acyl-carrier-protein] C-acyltransferase (decarboxylating) (EC 2.3.1.0), encoded by MYCSM_RS05090 and MYCSM_RS19165 and MYCSM_RS03555 and MYCSM_RS19160.
- NADPH + H+ + 10-methyl-3-oxo-dodecanoyl-ACP ⇌ NADP + 10-methyl-3-hydroxy-dodecanoyl-ACP in the cytosol. 10-methyl-3-oxo-dodecanoyl-ACP:NADP+ oxidoreductase (EC 1.1.1.0), encoded by MYCSM_RS24700 and MYCSM_RS10000 and MYCSM_RS32675 and MYCSM_RS13970 and MYCSM_RS25960 and MYCSM_RS09475 and MYCSM_RS09215 and MYCSM_RS00965 and MYCSM_RS16945 and MYCSM_RS12670 and MYCSM_RS23915 and MYCSM_RS21825 and MYCSM_RS03765 and MYCSM_RS09015 and MYCSM_RS07635 and MYCSM_RS17055 and MYCSM_RS24620 and MYCSM_RS11525 and MYCSM_RS09825 and MYCSM_RS08600 and MYCSM_RS09700 and MYCSM_RS30415 and MYCSM_RS27380 and MYCSM_RS12665 and MYCSM_RS04720 and MYCSM_RS24360 and MYCSM_RS03925 and MYCSM_RS18405 and MYCSM_RS17095 and MYCSM_RS20115 and MYCSM_RS09100 and MYCSM_RS32705 and MYCSM_RS24975 and MYCSM_RS05290 and MYCSM_RS09990 and MYCSM_RS10085 and MYCSM_RS14310 and MYCSM_RS31965 and MYCSM_RS21640 and MYCSM_RS16115 and MYCSM_RS08060 and MYCSM_RS17080 and MYCSM_RS22405 and MYCSM_RS21930.
- 10-methyl-3-hydroxy-dodecanoyl-ACP → H2O + 10-methyl-trans-dodec-2-enoyl-ACP in the cytosol. 10-methyl-3-hydroxy-dodecanoyl-ACP hydro-lyase (EC 4.2.1.0), no gene assigned.
- NADPH + H+ + 10-methyl-trans-dodec-2-enoyl-ACP → NADP + 10-methyl-dodecanoyl-ACP in the cytosol. 10-methyl-trans-dodec-2-enoyl-ACP:NADP+ oxidoreductase (A-specific) (EC 1.3.1.0), encoded by MYCSM_RS19310 and MYCSM_RS20075 and MYCSM_RS03490.
- Malonyl-acyl-carrierprotein- + 10-methyl-dodecanoyl-ACP → CO2 + ACP + 12-methyl-3-oxo-tetra-decanoyl-ACP in the cytosol. 10-methyl-dodecanoyl-ACP:malonyl-[acyl-carrier-protein] C-acyltransferase (decarboxylating) (EC 2.3.1.0), encoded by MYCSM_RS19165 and MYCSM_RS03555 and MYCSM_RS19160 and MYCSM_RS05090.
- NADPH + H+ + 12-methyl-3-oxo-tetra-decanoyl-ACP ⇌ NADP + 12-methyl-3-hydroxy-tetra-decanoyl-ACP in the cytosol. 12-methyl-3-oxo-tetra-decanoyl-ACP:NADP+ oxidoreductase (EC 1.1.1.0), encoded by MYCSM_RS24700 and MYCSM_RS10000 and MYCSM_RS32675 and MYCSM_RS13970 and MYCSM_RS25960 and MYCSM_RS00965 and MYCSM_RS09215 and MYCSM_RS09475 and MYCSM_RS16945 and MYCSM_RS12670 and MYCSM_RS23915 and MYCSM_RS21825 and MYCSM_RS09015 and MYCSM_RS03765 and MYCSM_RS07635 and MYCSM_RS17055 and MYCSM_RS24620 and MYCSM_RS11525 and MYCSM_RS09825 and MYCSM_RS08600 and MYCSM_RS09700 and MYCSM_RS12665 and MYCSM_RS30415 and MYCSM_RS27380 and MYCSM_RS24360 and MYCSM_RS03925 and MYCSM_RS22405 and MYCSM_RS18405 and MYCSM_RS17095 and MYCSM_RS20115 and MYCSM_RS32705 and MYCSM_RS09100 and MYCSM_RS24975 and MYCSM_RS05290 and MYCSM_RS10085 and MYCSM_RS09990 and MYCSM_RS14310 and MYCSM_RS31965 and MYCSM_RS21640 and MYCSM_RS16115 and MYCSM_RS08060 and MYCSM_RS17080 and MYCSM_RS04720 and MYCSM_RS21930.
- 12-methyl-3-hydroxy-tetra-decanoyl-ACP → H2O + 12-methyl-trans-tetra-dec-2-enoyl-ACP in the cytosol. 12-methyl-3-hydroxy-tetra-decanoyl-ACP hydro-lyase (EC 4.2.1.0), no gene assigned.
- NADH + H+ + 12-methyl-trans-tetra-dec-2-enoyl-ACP → NAD + 12-methyl-tetra-decanoyl-ACP in the cytosol. 12-methyl-trans-tetra-dec-2-enoyl-ACP:NAD+ oxidoreductase (A-specific) (EC 1.3.1.0), encoded by MYCSM_RS13975.
- Malonyl-acyl-carrierprotein- + 12-methyl-tetra-decanoyl-ACP → CO2 + ACP + 14-methyl-3-oxo-hexa-decanoyl-ACP in the cytosol. 12-methyl-tetra-decanoyl-ACP:malonyl-[acyl-carrier-protein] C-acyltransferase (decarboxylating) (EC 2.3.1.0), encoded by MYCSM_RS19165 and MYCSM_RS03555 and MYCSM_RS19160 and MYCSM_RS05090.
- NADPH + H+ + 14-methyl-3-oxo-hexa-decanoyl-ACP ⇌ NADP + 14-methyl-3-hydroxy-hexa-decanoyl-ACP in the cytosol. 14-methyl-3-oxo-hexa-decanoyl-ACP:NADP+ oxidoreductase (EC 1.1.1.0), encoded by MYCSM_RS24700 and MYCSM_RS10000 and MYCSM_RS32675 and MYCSM_RS13970 and MYCSM_RS25960 and MYCSM_RS00965 and MYCSM_RS09475 and MYCSM_RS09215 and MYCSM_RS16945 and MYCSM_RS12670 and MYCSM_RS23915 and MYCSM_RS21825 and MYCSM_RS09015 and MYCSM_RS03765 and MYCSM_RS07635 and MYCSM_RS24620 and MYCSM_RS17055 and MYCSM_RS11525 and MYCSM_RS09825 and MYCSM_RS08600 and MYCSM_RS09700 and MYCSM_RS30415 and MYCSM_RS12665 and MYCSM_RS27380 and MYCSM_RS03925 and MYCSM_RS24360 and MYCSM_RS22405 and MYCSM_RS18405 and MYCSM_RS17095 and MYCSM_RS20115 and MYCSM_RS32705 and MYCSM_RS09100 and MYCSM_RS24975 and MYCSM_RS05290 and MYCSM_RS10085 and MYCSM_RS09990 and MYCSM_RS14310 and MYCSM_RS31965 and MYCSM_RS21640 and MYCSM_RS08060 and MYCSM_RS16115 and MYCSM_RS17080 and MYCSM_RS04720 and MYCSM_RS21930.
- 14-methyl-3-hydroxy-hexa-decanoyl-ACP → H2O + 14-methyl-trans-hexa-dec-2-enoyl-ACP in the cytosol. 14-methyl-3-hydroxy-hexa-decanoyl-ACP hydro-lyase (EC 4.2.1.0), no gene assigned.
- NADPH + H+ + 14-methyl-trans-hexa-dec-2-enoyl-ACP → NADP + 14-methyl-hexa-decanoyl-ACP in the cytosol. 14-methyl-trans-hexa-dec-2-enoyl-ACP:NADP+ oxidoreductase (A-specific) (EC 1.3.1.0), encoded by MYCSM_RS19310 and MYCSM_RS20075 and MYCSM_RS03490.
- NADH + H+ + 14-methyl-trans-hexa-dec-2-enoyl-ACP → NAD + 14-methyl-hexa-decanoyl-ACP in the cytosol. 14-methyl-trans-hexa-dec-2-enoyl-ACP:NAD+ oxidoreductase (A-specific) (EC 1.3.1.0), encoded by MYCSM_RS13975.
- NADPH + H+ + 12-methyl-trans-tetra-dec-2-enoyl-ACP → NADP + 12-methyl-tetra-decanoyl-ACP in the cytosol. 12-methyl-trans-tetra-dec-2-enoyl-ACP:NADP+ oxidoreductase (A-specific) (EC 1.3.1.0), encoded by MYCSM_RS19310 and MYCSM_RS20075 and MYCSM_RS03490.
- NADH + H+ + 10-methyl-trans-dodec-2-enoyl-ACP → NAD + 10-methyl-dodecanoyl-ACP in the cytosol. 10-methyl-trans-dodec-2-enoyl-ACP:NAD+ oxidoreductase (A-specific) (EC 1.3.1.0), encoded by MYCSM_RS13975.
- NADPH + H+ + 8-methyl-trans-dec-2-enoyl-ACP → NADP + 8-methyl-decanoyl-ACP in the cytosol. 8-methyl-trans-dec-2-enoyl-ACP:NADP+ oxidoreductase (A-specific) (EC 1.3.1.0), encoded by MYCSM_RS19310 and MYCSM_RS20075 and MYCSM_RS03490.
- NADPH + H+ + 6-methyl-trans-oct-2-enoyl-ACP → NADP + 6-methyl-octanoyl-ACP in the cytosol. 6-methyl-trans-oct-2-enoyl-ACP:NADP+ oxidoreductase (A-specific) (EC 1.3.1.0), encoded by MYCSM_RS19310 and MYCSM_RS20075 and MYCSM_RS03490.
- NADH + H+ + 4-methyl-trans-hex-2-enoyl-ACP → NAD + 4-methyl-hexanoyl-ACP in the cytosol. 4-methyl-trans-hex-2-enoyl-ACP:NAD+ oxidoreductase (A-specific) (EC 1.3.1.0), encoded by MYCSM_RS13975.
- Citrate ⇌ Isocitrate in the cytosol. citrate hydroxymutase (EC 4.2.1.3), encoded by MYCSM_RS13930.
- → DNA replication in the cytosol. DNA replication, encoded by MYCSM_RS15025 and MYCSM_RS01295 and MYCSM_RS14105 and MYCSM_RS10630 and MYCSM_RS01245 and MYCSM_RS00025 and MYCSM_RS00020 and MYCSM_RS13615 and MYCSM_RS25530 and MYCSM_RS28760 and MYCSM_RS00050 and MYCSM_RS15030 and MYCSM_RS29270 and MYCSM_RS14620 and MYCSM_RS10975 and MYCSM_RS29335 and MYCSM_RS19920 and MYCSM_RS31195 and MYCSM_RS19620 and MYCSM_RS00045 and MYCSM_RS28750 and MYCSM_RS20695 and MYCSM_RS10255.
- Isopentenyldiphosphate + all-trans-Heptaprenyl diphosphate → PPi + H+ + Farnesylfarnesylgeraniol in the cytosol. rxn12008 (EC 2.5.1.-), encoded by MYCSM_RS32940 or MYCSM_RS03380.
- Isopentenyldiphosphate + Farnesylfarnesylgeraniol → PPi + H+ + Solanesyl diphosphate in the cytosol. (E)-octaprenyl-diphosphate:isopentenyl-diphosphate octaprenyltranstransferase (EC 2.5.1.-, 2.5.1.84, 2.5.1.85), encoded by MYCSM_RS03380.
- H2O + gly-asp-L ⇌ Glycine + L-Aspartate in the cytosol. aminopeptidase (EC 3.4.13.18), encoded by (MYCSM_RS12155 and MYCSM_RS11630 and MYCSM_RS05065) or MYCSM_RS18845 or MYCSM_RS13450 or MYCSM_RS20640.
- H2O + Gly-Phe ⇌ Glycine + L-Phenylalanine in the cytosol. Gly-Phe aminopeptidase (EC 3.4.11.2), encoded by (MYCSM_RS12155 and MYCSM_RS11630 and MYCSM_RS05065) or MYCSM_RS18845 or MYCSM_RS13450 or MYCSM_RS20640.
- H2O + L-alanylglycine ⇌ Glycine + L-Alanine in the cytosol. aminopeptidase (EC 3.4.13.18), encoded by (MYCSM_RS12155 and MYCSM_RS11630 and MYCSM_RS05065) or MYCSM_RS18845 or MYCSM_RS13450 or MYCSM_RS20640.
- H2O + Gly-Tyr ⇌ Glycine + L-Tyrosine in the cytosol. Gly-Try aminopeptidase (EC 3.4.11.2), encoded by (MYCSM_RS12155 and MYCSM_RS11630 and MYCSM_RS05065) or MYCSM_RS18845 or MYCSM_RS13450 or MYCSM_RS20640.
- H2O + Gly-Gln ⇌ Glycine + L-Glutamine in the cytosol. aminopeptidase (EC 3.4.13.18), encoded by (MYCSM_RS12155 and MYCSM_RS11630 and MYCSM_RS05065) or MYCSM_RS18845 or MYCSM_RS13450 or MYCSM_RS20640.
- H2O + Gly-Cys ⇌ Glycine + L-Cysteine in the cytosol. Gly-Cys aminopeptidase (EC 3.4.11.2), encoded by (MYCSM_RS12155 and MYCSM_RS11630 and MYCSM_RS05065) or MYCSM_RS18845 or MYCSM_RS13450 or MYCSM_RS20640.
- H2O + gly-glu-L ⇌ L-Glutamate + Glycine in the cytosol. methionyl aminopeptidase, encoded by (MYCSM_RS12155 and MYCSM_RS11630 and MYCSM_RS05065) or MYCSM_RS18845 or MYCSM_RS13450 or MYCSM_RS20640.
- ATP + L-Glutamate + 10-Formyltetrahydrofolate → ADP + Phosphate + H+ + 10-Formyl-THF-L-glutamate in the cytosol. 10-Formyltetrahydrofolate:L-glutamate ligase (ADP-forming) (EC 6.3.2.12, 6.3.2.17), encoded by MYCSM_RS20300.
- H2O + ala-L-glu-L ⇌ L-Glutamate + L-Alanine in the cytosol. methionyl aminopeptidase, encoded by (MYCSM_RS12155 and MYCSM_RS11630 and MYCSM_RS05065) or MYCSM_RS18845 or MYCSM_RS13450 or MYCSM_RS20640.
- 2-Oxoglutarate + 4-Hydroxy-L-glutamate ⇌ L-Glutamate + 4-Hydroxy-2-oxoglutarate in the cytosol. 4-Hydroxy-L-glutamate:2-oxoglutarate aminotransferase (EC 2.6.1.23), encoded by MYCSM_RS29805 and MYCSM_RS01720 and MYCSM_RS29745.
- L-Glutamate + H+ + L-3-Cyanoalanine → H2O + CO2 + gamma-Glutamyl-3-aminopropiononitrile in the cytosol. gamma-glutamyltranspeptidase family protein (EC 2.3.2.2), encoded by MYCSM_RS27325 and MYCSM_RS13700 and MYCSM_RS02970 and MYCSM_RS03920.
- H2O + 2 ATP + 2 L-Glutamine + Hydrogenobyrinate ⇌ 2 ADP + PPi + 2 L-Glutamate + H+ + Hydrogenobyrinate diamide in the cytosol. Hydrogenobyrinate  <=> Hydrogenobyrinate a,c diamide, encoded by MYCSM_RS34735.
- H2O + ala-L-Thr-L ⇌ L-Alanine + L-Threonine in the cytosol. methionyl aminopeptidase, encoded by (MYCSM_RS12155 and MYCSM_RS11630 and MYCSM_RS05065) or MYCSM_RS18845 or MYCSM_RS13450 or MYCSM_RS20640.
- H2O + Ala-Gln ⇌ L-Alanine + L-Glutamine in the cytosol. aminopeptidase (EC 3.4.13.18), encoded by (MYCSM_RS12155 and MYCSM_RS11630 and MYCSM_RS05065) or MYCSM_RS18845 or MYCSM_RS13450 or MYCSM_RS20640.
- H2O + ala-L-asp-L ⇌ L-Alanine + L-Aspartate in the cytosol. aminopeptidase (EC 3.4.13.18), encoded by (MYCSM_RS12155 and MYCSM_RS11630 and MYCSM_RS05065) or MYCSM_RS18845 or MYCSM_RS13450 or MYCSM_RS20640.
- H2O + Ala-His ⇌ L-Alanine + L-Histidine in the cytosol. aminopeptidase (EC 3.4.13.18), encoded by (MYCSM_RS12155 and MYCSM_RS11630 and MYCSM_RS05065) or MYCSM_RS18845 or MYCSM_RS13450 or MYCSM_RS20640.
- H2O + H+ + met-L-ala-L ⇌ L-Alanine + L-Methionine in the cytosol. methionyl aminopeptidase, encoded by (MYCSM_RS12155 and MYCSM_RS11630 and MYCSM_RS05065) or MYCSM_RS18845 or MYCSM_RS13450 or MYCSM_RS20640.
- H2O + Gly-Met ⇌ Glycine + L-Methionine in the cytosol. aminopeptidase (EC 3.4.13.18), encoded by (MYCSM_RS12155 and MYCSM_RS11630 and MYCSM_RS05065) or MYCSM_RS18845 or MYCSM_RS13450 or MYCSM_RS20640.
- H2O + Gly-Leu ⇌ Glycine + L-Leucine in the cytosol. Gly-Leu aminopeptidase (EC 3.4.11.2), encoded by (MYCSM_RS12155 and MYCSM_RS11630 and MYCSM_RS05065) or MYCSM_RS18845 or MYCSM_RS13450 or MYCSM_RS20640.
- H2O + gly-asn-L ⇌ Glycine + L-Asparagine in the cytosol. methionyl aminopeptidase, encoded by (MYCSM_RS12155 and MYCSM_RS11630 and MYCSM_RS05065) or MYCSM_RS18845 or MYCSM_RS13450 or MYCSM_RS20640.
- 24 UDP-glucose + Isopentadecanoyllipoteichoic acid (n=24), linked, unsubstituted ⇌ 24 UDP + Isopentadecanoyllipoteichoic acid (n=24), linked, glucose substituted in the cytosol. isopentadecanoyl-lipoteichoic acid synthesis (n=24), linked, glucose substituted (EC 2.4.1.52), encoded by MYCSM_RS18705.
- NADPH + H+ + 14-methyl-trans-pentadec-2-enoyl-ACP → NADP + 14-methyl-pentadecanoyl-ACP in the cytosol. 14-methyl-trans-pentadec-2-enoyl-ACP:NADP+ oxidoreductase (A-specific) (EC 1.3.1.0), encoded by MYCSM_RS19310 and MYCSM_RS20075 and MYCSM_RS03490.
- NADPH + H+ + 10-methyl-trans-undec-2-enoyl-ACP → NADP + 10-methyl-undecanoyl-ACP in the cytosol. 10-methyl-trans-undec-2-enoyl-ACP:NADP+ oxidoreductase (A-specific) (EC 1.3.1.0), encoded by MYCSM_RS19310 and MYCSM_RS20075 and MYCSM_RS03490.
- Malonyl-acyl-carrierprotein- + 10-methyl-undecanoyl-ACP → CO2 + ACP + 12-methyl-3-oxo-tridecanoyl-ACP in the cytosol. 10-methyl-undecanoyl-ACP:malonyl-[acyl-carrier-protein] C-acyltransferase (decarboxylating) (EC 2.3.1.0), encoded by MYCSM_RS05090 and MYCSM_RS19165 and MYCSM_RS03555 and MYCSM_RS19160.
- NADPH + H+ + 12-methyl-3-oxo-tridecanoyl-ACP ⇌ NADP + 12-methyl-3-hydroxy-tridecanoyl-ACP in the cytosol. 12-methyl-3-oxo-tridecanoyl-ACP:NADP+ oxidoreductase (EC 1.1.1.0), encoded by MYCSM_RS24700 and MYCSM_RS10000 and MYCSM_RS32675 and MYCSM_RS13970 and MYCSM_RS25960 and MYCSM_RS00965 and MYCSM_RS09215 and MYCSM_RS09475 and MYCSM_RS16945 and MYCSM_RS12670 and MYCSM_RS23915 and MYCSM_RS21825 and MYCSM_RS09015 and MYCSM_RS03765 and MYCSM_RS07635 and MYCSM_RS17055 and MYCSM_RS24620 and MYCSM_RS11525 and MYCSM_RS09825 and MYCSM_RS08600 and MYCSM_RS09700 and MYCSM_RS12665 and MYCSM_RS30415 and MYCSM_RS27380 and MYCSM_RS24360 and MYCSM_RS03925 and MYCSM_RS22405 and MYCSM_RS18405 and MYCSM_RS17095 and MYCSM_RS20115 and MYCSM_RS32705 and MYCSM_RS09100 and MYCSM_RS24975 and MYCSM_RS05290 and MYCSM_RS10085 and MYCSM_RS09990 and MYCSM_RS14310 and MYCSM_RS31965 and MYCSM_RS21640 and MYCSM_RS16115 and MYCSM_RS08060 and MYCSM_RS17080 and MYCSM_RS04720 and MYCSM_RS21930.
- NAD + TTP ⇌ NADP + H+ + dTDP in the cytosol. NAD kinase (dTTP) (EC 2.7.1.23), encoded by MYCSM_RS14980.
- 24 UDP-N-acetylglucosamine + Palmitoyllipoteichoic acid (n=24), linked, unsubstituted ⇌ 24 UDP + Palmitoyllipoteichoic acid (n=24), linked, N-acetyl-D-glucosamine in the cytosol. palmitoyl-lipoteichoic acid synthesis (n=24), linked, N-acetylglucosamine substituted (EC 2.7.8.-), encoded by MYCSM_RS22760.
- H2O + gly-pro-L → Glycine + L-Proline in the cytosol. methionyl aminopeptidase, encoded by (MYCSM_RS12155 and MYCSM_RS11630 and MYCSM_RS05065) or MYCSM_RS18845 or MYCSM_RS13450 or MYCSM_RS20640.
- O2 + 2 2-Methylbutyryl-CoA → 2 H2O + 2 Tiglyl-CoA in the cytosol. (S)-2-methylbutanoyl-CoA:oxygen 2,3-oxidoreductase (EC 1.3.99.2), encoded by (MYCSM_RS00750 and MYCSM_RS13190 and MYCSM_RS27695 and MYCSM_RS21805 and MYCSM_RS01330 and MYCSM_RS00775 and MYCSM_RS28110 and MYCSM_RS25920 and MYCSM_RS14800 and MYCSM_RS21750 and MYCSM_RS22400 and MYCSM_RS21830 and MYCSM_RS24055 and MYCSM_RS07560) or (MYCSM_RS08055 and MYCSM_RS00825 and MYCSM_RS00350 and MYCSM_RS28105 and MYCSM_RS00305 and MYCSM_RS03535 and MYCSM_RS12340 and MYCSM_RS22465 and MYCSM_RS22395 and MYCSM_RS10010 and MYCSM_RS23920 and MYCSM_RS06490 and MYCSM_RS10115 and MYCSM_RS15210 and MYCSM_RS15205 and MYCSM_RS20085 and MYCSM_RS28115 and MYCSM_RS09900 and MYCSM_RS06655 and MYCSM_RS22590 and MYCSM_RS09995 and MYCSM_RS02140).
- ATP + CoA + fa4 → PPi + AMP + fa4coa in the cytosol. FACOAL150(anteiso) (EC 6.2.1.3), encoded by MYCSM_RS01300 and MYCSM_RS05910 and MYCSM_RS00890 and MYCSM_RS09390 and MYCSM_RS22585 and MYCSM_RS10035 and MYCSM_RS28370 and MYCSM_RS10030 and MYCSM_RS26140 and MYCSM_RS03260 and MYCSM_RS30970 and MYCSM_RS20520 and MYCSM_RS11200 and MYCSM_RS23630 and MYCSM_RS25005 and MYCSM_RS00795 and MYCSM_RS28100 and MYCSM_RS16835 and MYCSM_RS03025 and MYCSM_RS25985 and MYCSM_RS03210 and MYCSM_RS27725 and MYCSM_RS21380 and MYCSM_RS17565 and MYCSM_RS09575 and MYCSM_RS15250 and MYCSM_RS09585 and MYCSM_RS25975 and MYCSM_RS28240 and MYCSM_RS01685 and MYCSM_RS17540 and MYCSM_RS20090 and MYCSM_RS10105 and MYCSM_RS22150 and MYCSM_RS21370 and MYCSM_RS15245 and MYCSM_RS21080 and MYCSM_RS01030 and MYCSM_RS04130 and MYCSM_RS27735 and MYCSM_RS09685 and MYCSM_RS31990 and MYCSM_RS23565 and MYCSM_RS13065 and MYCSM_RS10175 and MYCSM_RS10025 and MYCSM_RS11480 and MYCSM_RS26485 and MYCSM_RS27700 and MYCSM_RS18700 and MYCSM_RS00730 and MYCSM_RS17385 and MYCSM_RS03495 and MYCSM_RS00420.